AMP biosynthesis via de novo pathway in Blastobotrys ciferrii

Class: Purine metabolism. Proteins placed by automatic annotation (unreviewed entries).

Sub-pathway: AMP from IMP
Step 1 of 2: adenylosuccinate synthase (EC 6.3.4.4). Genes: TRICI_001828 (A0A642V8A4)
  IMP + L-aspartate + GTP = N(6)-(1,2-dicarboxyethyl)-AMP + GDP + phosphate + 2 H(+) [RHEA:15753]
Step 2 of 2: adenylosuccinate lyase (EC 4.3.2.2). Genes: TRICI_003072 (A0A642V503)
  (2S)-2-[5-amino-1-(5-phospho-beta-D-ribosyl)imidazole-4-carboxamido]succinate = 5-amino-1-(5-phospho-beta-D-ribosyl)imidazole-4-carboxamide + fumarate [RHEA:23920]
  N(6)-(1,2-dicarboxyethyl)-AMP = fumarate + AMP [RHEA:16853]
